MapMan bin: Secondary metabolism > terpenoids > carotenoid biosynthesis > xanthophylls > carotenoid hydroxylase activities
Species: Eragrostis curvula
Database: MapMan bin assignment (PLAZA 5.0)
Identifier: 9.1.6.2.1
Parent bin: Secondary metabolism > terpenoids > carotenoid biosynthesis > xanthophylls
Child terms with annotated genes: Secondary metabolism > terpenoids > carotenoid biosynthesis > xanthophylls > carotenoid hydroxylase activities > carotenoid beta-ring hydroxylase (BCH) (3); Secondary metabolism > terpenoids > carotenoid biosynthesis > xanthophylls > carotenoid hydroxylase activities > carotenoid beta-ring hydroxylase (LUT5) (1); Secondary metabolism > terpenoids > carotenoid biosynthesis > xanthophylls > carotenoid hydroxylase activities > carotenoid epsilon-ring hydroxylase (LUT1) (1); Secondary metabolism > terpenoids > carotenoid biosynthesis > xanthophylls > carotenoid hydroxylase activities > carotenoid hydroxylase (1)

Secondary metabolism > terpenoids > carotenoid biosynthesis > xanthophylls > carotenoid hydroxylase activities > carotenoid beta-ring hydroxylase (BCH) (3):
EJB05_08194, EJB05_39610, EJB05_54897

Secondary metabolism > terpenoids > carotenoid biosynthesis > xanthophylls > carotenoid hydroxylase activities > carotenoid beta-ring hydroxylase (LUT5) (1):
EJB05_19194

Secondary metabolism > terpenoids > carotenoid biosynthesis > xanthophylls > carotenoid hydroxylase activities > carotenoid epsilon-ring hydroxylase (LUT1) (1):
EJB05_23504

Secondary metabolism > terpenoids > carotenoid biosynthesis > xanthophylls > carotenoid hydroxylase activities > carotenoid hydroxylase (1):
EJB05_24539
